RNA biosynthesis > RNA polymerase II-dependent transcription > transcription elongation > ELONGATOR transcription elongation complex > component ELP1
Oryza sativa Japonica Group, MapMan bin assignment (MapMan store resource 541)

Identifier: 15.3.5.2.1
Parent bin: RNA biosynthesis > RNA polymerase II-dependent transcription > transcription elongation > ELONGATOR transcription elongation complex

Genes assigned to this bin (1):
- LOC4343611 (elongator complex protein 1)
